A KEGG organism pathway
Organism: Andreesenella acetica (Prokaryotes > Bacteria > Clostridia > Andreesenella)
The steps and any description are KEGG's general ones. This genome's genes are matched to them by orthology.

## Reaction sequence 1 (genes listed for only part of it)
Step 1: CO2 + D-Ribulose 1,5-bisphosphate => 3-Phospho-D-glycerate. Reaction R00024. No gene is listed for this step.
Step 2: 3-Phospho-D-glycerate => 3-Phospho-D-glyceroyl phosphate. ATP + 3-Phospho-D-glycerate <=> ADP + 3-Phospho-D-glyceroyl phosphate (R01512, EC 2.7.2.3). Catalysed by phosphoglycerate kinase: pgk (CACET_c12360).
Step 3: 3-Phospho-D-glyceroyl phosphate => D-Glyceraldehyde 3-phosphate. D-Glyceraldehyde 3-phosphate + Orthophosphate + NAD+ <=> 3-Phospho-D-glyceroyl phosphate + NADH + H+ (R01061, EC 1.2.1.12). Catalysed by glyceraldehyde 3-phosphate dehydrogenase (phosphorylating): gap (CACET_c12350).
Step 4: D-Glyceraldehyde 3-phosphate <=> Glycerone phosphate (R01015, EC 5.3.1.1). Catalysed by triosephosphate isomerase (TIM): tpiA (CACET_c12370).
Step 5: D-Glyceraldehyde 3-phosphate + Glycerone phosphate => D-Fructose 1,6-bisphosphate. D-Fructose 1,6-bisphosphate <=> Glycerone phosphate + D-Glyceraldehyde 3-phosphate (R01068, EC 4.1.2.13). Catalysed by fructose-bisphosphate aldolase, class II: fba (CACET_c28090).
Step 6: D-Fructose 1,6-bisphosphate => D-Fructose 6-phosphate. D-Fructose 1,6-bisphosphate + H2O <=> D-Fructose 6-phosphate + Orthophosphate (R00762, EC 3.1.3.11). Catalysed by fructose-1,6-bisphosphatase II: glpX1 (CACET_c01900), glpX2 (CACET_c01910).
Step 7: D-Fructose 6-phosphate + D-Glyceraldehyde 3-phosphate <=> D-Erythrose 4-phosphate + D-Xylulose 5-phosphate (R01067, EC 2.2.1.1). Catalysed by transketolase: CACET_c33110, CACET_c33120.
Step 8: D-Erythrose 4-phosphate + Glycerone phosphate => Sedoheptulose 1,7-bisphosphate. Sedoheptulose 1,7-bisphosphate <=> Glycerone phosphate + D-Erythrose 4-phosphate (R01829, EC 4.1.2.13). Catalysed by fructose-bisphosphate aldolase, class II: fba.
Step 9: From the product of step 7: D-Erythrose 4-phosphate + D-Fructose 6-phosphate => Sedoheptulose 7-phosphate + D-Glyceraldehyde 3-phosphate. Sedoheptulose 7-phosphate + D-Glyceraldehyde 3-phosphate <=> D-Erythrose 4-phosphate + D-Fructose 6-phosphate (R08575, EC 2.2.1.2). Catalysed by transaldolase: CACET_c01890.
Step 10: From the product of step 8: Sedoheptulose 1,7-bisphosphate => Sedoheptulose 7-phosphate. Reaction R01845. No gene is listed for this step.
Step 11: Sedoheptulose 7-phosphate + D-Glyceraldehyde 3-phosphate <=> D-Ribose 5-phosphate + D-Xylulose 5-phosphate (R01641, EC 2.2.1.1). Catalysed by transketolase: CACET_c33110, CACET_c33120.
Step 12: D-Ribose 5-phosphate <=> D-Ribulose 5-phosphate (R01056, EC 5.3.1.6). Catalysed by ribose 5-phosphate isomerase B: ripB (CACET_c02070).
Step 13: From the product of step 11: D-Xylulose 5-phosphate => D-Ribulose 5-phosphate. D-Ribulose 5-phosphate <=> D-Xylulose 5-phosphate (R01529, EC 5.1.3.1). Catalysed by ribulose-phosphate 3-epimerase: rpe (CACET_c20820).
Step 14: D-Ribulose 5-phosphate => D-Ribulose 1,5-bisphosphate. Reaction R01523. No gene is listed for this step.

## Further reactions
  Pyruvate => Phosphoenolpyruvate. ATP + Pyruvate + Orthophosphate <=> AMP + Phosphoenolpyruvate + Diphosphate (R00206, EC 2.7.9.1). Catalysed by pyruvate, orthophosphate dikinase: ppdK (CACET_c23310).

Name of this pathway: Carbon fixation in photosynthetic organisms - Andreesenella acetica
KEGG pathway cace00710
Class: Metabolism > Energy metabolism
